AGORA2 Megasphaera paucivorans DSM 16981: Purine catabolism
Organism: Megasphaera paucivorans DSM 16981
8 reactions and 5 genes.
Reactions are grouped by the subsystem they have in other AGORA2 strains.

1. 5aizc decarboxylase (5AIZCDC), EC 4.1.1.21
   5-amino-1-(5-phospho-D-ribosyl)imidazole-4-carboxylate + H+ -> 5-amino-1-(5-phospho-D-ribosyl)imidazole + CO2  (cytoplasm)
   Genes: (BLR11_RS05680 and unknown gene) or BLR11_RS05680

2. Purine-Nucleoside Phosphorylase (Deoxyadenosine) (PUNP2), EC 2.4.2.1
   2-deoxyadenosine + phosphate <-> 2-Deoxy-D-ribose 1-phosphate + Adenine  (cytoplasm)
   Genes: BLR11_RS00220

3. Purine-Nucleoside Phosphorylase (Deoxyguanosine) (PUNP4), EC 2.4.2.1, 2.4.2.4
   Deoxyguanosine + phosphate <-> 2-Deoxy-D-ribose 1-phosphate + Guanine  (cytoplasm)
   Genes: BLR11_RS00220

4. Purine-Nucleoside Phosphorylase (Deoxyinosine) (PUNP6), EC 2.4.2.1, 2.4.2.4
   Deoxyinosine + phosphate <-> 2-Deoxy-D-ribose 1-phosphate + Hypoxanthine  (cytoplasm)
   Genes: BLR11_RS00220

5. Purine-Nucleoside Phosphorylase (Inosine) (PUNP5), EC 2.4.2.1, 2.4.2.15
   Inosine + phosphate <-> Hypoxanthine + alpha-D-Ribose 1-phosphate  (cytoplasm)
   Genes: BLR11_RS00220

6. Purine-Nucleoside Phosphorylase (Guanosine) (PUNP3), EC 2.4.2.1, 2.4.2.15
   Guanosine + phosphate <-> Guanine + alpha-D-Ribose 1-phosphate  (cytoplasm)
   Genes: BLR11_RS00220

7. Xanthine phosphoribosyltransferase, reversible (XPPTr), EC 2.4.2.22, 2.4.2.8
   Diphosphate + Xanthosine 5-phosphate <-> 5-Phospho-alpha-D-ribose 1-diphosphate + Xanthine  (cytoplasm)
   Genes: BLR11_RS07130 or BLR11_RS11445

8. Xanthine:NAD+ Oxidoreductase (r0502), EC 1.17.1.4
   H2O + NAD+ + Xanthine -> H+ + NADH + Urate  (cytoplasm)
   Genes: unknown gene and BLR11_RS09360 and unknown gene